LPS core biosynthesis in Alysiella crassa

Class: Bacterial outer membrane biogenesis. Proteins placed by automatic annotation (unreviewed entries).

Member: lipid IVA 3-deoxy-D-manno-octulosonic acid transferase (EC 2.4.99.12). Genes: waaA (NCTC10283_00028, A0A376BK06)
  lipid IVA (E. coli) + CMP-3-deoxy-beta-D-manno-octulosonate = alpha-Kdo-(2->6)-lipid IVA (E. coli) + CMP + H(+) [RHEA:28066]
